Organism: Sequoiadendron giganteum
Source: MapMan bin assignment (PLAZA 5.0)

Genes assigned to this bin (1):
- SEGI_14436

MapMan bin: Protein biosynthesis > ribosome biogenesis > large ribosomal subunit (LSU) > LSU proteome > component RPL9
Identifier: 17.1.2.1.8
Parent bin: Protein biosynthesis > ribosome biogenesis > large ribosomal subunit (LSU) > LSU proteome
